# O-Antigen nucleotide sugar biosynthesis - Nanorana parkeri (Xizang Plateau frog)
KEGG pathway npr00541
Organism: Nanorana parkeri (Xizang Plateau frog) (Eukaryotes > Animals > Amphibians > Anura)
The steps and any description are KEGG's general ones. This genome's genes are matched to them by orthology.
Class: Metabolism > Glycan biosynthesis and metabolism

[CMP-Neu5Ac/Neu5Gc biosynthesis, animals, UDP-GlcNAc => CMP-Neu5Ac => CMP-Neu5Gc (module M00955, complete in this genome)]
(1) UDP-N-acetyl-alpha-D-glucosamine => N-Acetyl-D-mannosamine. UDP-N-acetyl-alpha-D-glucosamine + H2O <=> N-Acetyl-D-mannosamine + UDP (R00414, EC 3.2.1.183). Catalysed by bifunctional UDP-N-acetylglucosamine 2-epimerase / N-acetylmannosamine kinase: GNE (108783774).
(2) N-Acetyl-D-mannosamine => N-Acetyl-D-mannosamine 6-phosphate. ATP + N-Acetyl-D-mannosamine <=> ADP + N-Acetyl-D-mannosamine 6-phosphate (R02705, EC 2.7.1.60). Catalysed by bifunctional UDP-N-acetylglucosamine 2-epimerase / N-acetylmannosamine kinase: GNE.
(3) N-Acetyl-D-mannosamine 6-phosphate <=> N-Acetylneuraminate 9-phosphate. N-Acetylneuraminate 9-phosphate + Orthophosphate <=> N-Acetyl-D-mannosamine 6-phosphate + Phosphoenolpyruvate + H2O (R04435, EC 2.5.1.56, 2.5.1.57). Catalysed by sialic acid synthase: NANS (108783786).
(4) N-Acetylneuraminate 9-phosphate => N-Acetylneuraminate. N-Acetylneuraminate 9-phosphate + H2O <=> N-Acetylneuraminate + Orthophosphate (R01805, EC 3.1.3.29). Catalysed by N-acylneuraminate-9-phosphatase: NANP (108801139).
(5) N-Acetylneuraminate <=> CMP-N-acetylneuraminate. CTP + N-Acetylneuraminate <=> Diphosphate + CMP-N-acetylneuraminate (R01117, EC 2.7.7.43). Catalysed by N-acylneuraminate/3-deoxy-D-glycero-D-galacto-nononate cytidylyltransferase: CMAS (108789878).
(6) CMP-N-acetylneuraminate => CMP-N-glycoloylneuraminate. CMP-N-acetylneuraminate + 2 Ferrocytochrome b5 + Oxygen + 2 H+ <=> CMP-N-glycoloylneuraminate + 2 Ferricytochrome b5 + H2O (R01115, EC 1.14.18.2). Catalysed by CMP-N-acetylneuraminate monooxygenase: 108786896.

[GDP-L-Fuc biosynthesis, GDP-Man => GDP-L-Fuc (module M01016, complete in this genome)]
(1) GDP-mannose => GDP-4-dehydro-6-deoxy-D-mannose. GDP-mannose <=> GDP-4-dehydro-6-deoxy-D-mannose + H2O (R00888, EC 4.2.1.47). Catalysed by GDPmannose 4,6-dehydratase: GMDS (108787390).
(2) GDP-4-dehydro-6-deoxy-D-mannose => GDP-L-fucose. GDP-L-fucose + NADP+ <=> GDP-4-dehydro-6-deoxy-D-mannose + NADPH + H+ (R05692, EC 1.1.1.271). Catalysed by GDP-L-fucose synthase: GFUS (108800385).

[Further reactions]
* UDP-glucose => UDP-glucuronate. UDP-glucose + H2O + 2 NAD+ <=> UDP-glucuronate + 2 NADH + 2 H+ (R00286, EC 1.1.1.22). Catalysed by UDPglucose 6-dehydrogenase: UGDH (108793463).
* dTDP-glucose => dTDP-4-oxo-6-deoxy-D-glucose. dTDP-glucose <=> dTDP-4-oxo-6-deoxy-D-glucose + H2O (R06513, EC 4.2.1.46). Catalysed by dTDP-glucose 4,6-dehydratase: TGDS (108786126).
* D-Mannose 6-phosphate => 3-Deoxy-D-glycero-D-galacto-non-2-ulopyranosonate 9-phosphate. Phosphoenolpyruvate + D-Mannose 6-phosphate + H2O <=> 3-Deoxy-D-glycero-D-galacto-non-2-ulopyranosonate 9-phosphate + Orthophosphate (R11439, EC 2.5.1.132). Catalysed by sialic acid synthase: NANS.
* 3-Deoxy-D-glycero-D-galacto-non-2-ulopyranosonate => CMP-3-deoxy-D-glycero-D-galacto-non-2-ulopyranosonate. CTP + 3-Deoxy-D-glycero-D-galacto-non-2-ulopyranosonate <=> Diphosphate + CMP-3-deoxy-D-glycero-D-galacto-non-2-ulopyranosonate (R11441, EC 2.7.7.92). Catalysed by N-acylneuraminate/3-deoxy-D-glycero-D-galacto-nononate cytidylyltransferase: CMAS.
* D-Mannose 1-phosphate <=> GDP-mannose. GTP + D-Mannose 1-phosphate <=> Diphosphate + GDP-mannose (R00885, EC 2.7.7.13). Catalysed by mannose-1-phosphate guanylyltransferase: GMPPA (108785777), GMPPB (108801173).
* Ferrocytochrome b5 + N-Acetylneuraminate => Ferricytochrome b5 + N-Glycoloyl-neuraminate. N-Acetylneuraminate + 2 Ferrocytochrome b5 + Oxygen + 2 H+ <=> N-Glycoloyl-neuraminate + 2 Ferricytochrome b5 + H2O (R01803, EC 1.14.18.2). Catalysed by CMP-N-acetylneuraminate monooxygenase: 108786896.
* N-Glycoloyl-neuraminate <=> CMP-N-glycoloylneuraminate. CTP + N-Glycoloyl-neuraminate <=> Diphosphate + CMP-N-glycoloylneuraminate (R04215, EC 2.7.7.43). Catalysed by N-acylneuraminate/3-deoxy-D-glycero-D-galacto-nononate cytidylyltransferase: CMAS.
* N-Acetylneuraminate => N-Acetyl-D-mannosamine. N-Acetylneuraminate <=> N-Acetyl-D-mannosamine + Pyruvate (R01811, EC 4.1.3.3). Catalysed by N-acetylneuraminate lyase: NPL (108803422).
* D-Glucose 1-phosphate <=> UDP-glucose. UTP + D-Glucose 1-phosphate <=> Diphosphate + UDP-glucose (R00289, EC 2.7.7.9). Catalysed by UTP--glucose-1-phosphate uridylyltransferase: UGP2 (108786626).
* N-Acetyl-alpha-D-glucosamine 1-phosphate => UDP-N-acetyl-alpha-D-glucosamine. UTP + N-Acetyl-alpha-D-glucosamine 1-phosphate <=> Diphosphate + UDP-N-acetyl-alpha-D-glucosamine (R00416, EC 2.7.7.23). Catalysed by UDP-N-acetylglucosamine/UDP-N-acetylgalactosamine diphosphorylase: UAP1L1 (108797123), UAP1 (108799768).

[Modules complete in this genome]
* CMP-Neu5Ac/Neu5Gc biosynthesis, animals, UDP-GlcNAc => CMP-Neu5Ac => CMP-Neu5Gc (M00955)
* GDP-L-Fuc biosynthesis, GDP-Man => GDP-L-Fuc (M01016)
